Pathway: Ubiquitin mediated proteolysis - Venturia canescens
KEGG pathway vcan04120
Organism: Venturia canescens (Eukaryotes > Animals > Insects > Hymenoptera)
Projected from a reference pathway through KEGG orthologs, so not all of it need apply to this organism.
Class: Genetic Information Processing > Folding, sorting and degradation

Protein ubiquitination plays an important role in eukaryotic cellular processes. It mainly functions as a signal for 26S proteasome dependent protein degradation. The addition of ubiquitin to proteins being degraded is performed by a reaction cascade consisting of three enzymes, named E1 (ubiquitin activating enzyme), E2 (ubiquitin conjugating enzyme), and E3 (ubiquitin ligase). Each E3 has specificity to its substrate, or proteins to be targeted by ubiquitination. Many E3s are discovered in eukaryotes and they are classified into four types: HECT type, U-box type, single RING-finger type, and multi-subunit RING-finger type. Multi-subunit RING-finger E3s are exemplified by cullin-Rbx E3s and APC/C. They consist of a RING-finger-containing subunit (RBX1 or RBX2) that functions to bind E2s, a scaffold-like cullin molecule, adaptor proteins, and a target recognizing subunit that binds substrates.

[Genes]
- eff (122405832): ubiquitin-conjugating enzyme E2-17 kDa [K06689; EC 2.3.2.23]
- 122405898: RING finger protein 37 [K10600; EC 2.3.2.27]
- Traf6 (122405899): TNF receptor-associated factor 6 isoform X1 [K03175; EC 2.3.2.27]
- Ube4B (122406045): ubiquitin conjugation factor E4 [K10597; EC 2.3.2.27]
- APC4 (122406156): anaphase-promoting complex subunit 4 [K03351]
- APC10 (122406167): anaphase-promoting complex subunit 10 [K03357]
- EloB (122406434): elongin-B [K03873]
- Ube3a (122406571): ubiquitin-protein ligase E3A [K10587; EC 2.3.2.26]
- morula (122407020): anaphase-promoting complex subunit 2 [K03349]
- RhoBTB (122407162): rho-related BTB domain-containing protein 1 isoform X1 [K07868]
- park (122407303): E3 ubiquitin-protein ligase parkin [K04556; EC 2.3.2.31]
- lwr (122407525): SUMO-conjugating enzyme UBC9-B [K10577]
- vih (122407708): ubiquitin-conjugating enzyme E2 [K06688; EC 2.3.2.23]
- Cdc16 (122407729): cell division cycle protein 16 homolog isoform X1 [K03353]
- Rchy1 (122407876): RING finger and CHY zinc finger domain-containing protein 1 isoform X1 [K10144; EC 2.3.2.27]
- slmb (122408116): beta-TrCP isoform X1 [K03362]
- RpL40 (122408241): ubiquitin-60S ribosomal protein L40 [K02927]
- Su(dx) (122408249): E3 ubiquitin-protein ligase Su(dx) isoform X1 [K05633; EC 2.3.2.26]
- Ubc6 (122408765): ubiquitin-conjugating enzyme E2-17 kDa isoform X1 [K10573; EC 2.3.2.23]
- Ube4A (122409195): ubiquitin conjugation factor E4 [K10596; EC 2.3.2.27]
- Cul3 (122409385): cullin-3 [K03869]
- 122409407: E3 ubiquitin-protein ligase COP1-like isoform X1 [K10143; EC 2.3.2.27]
- Vhl (122409416): von Hippel-Lindau disease tumor suppressor [K03871]
- Uba3 (122409602): NEDD8-activating enzyme E1 catalytic subunit [K10686; EC 6.2.1.64]
- 122409606: ubiquitin-conjugating enzyme E2 J1-like [K10578; EC 2.3.2.23]
- pic (122410013): DNA damage-binding protein 1 [K10610]
- Bruce (122410054): baculoviral IAP repeat-containing protein 6 isoform X1 [K10586; EC 2.3.2.23]
- sip3 (122410088): E3 ubiquitin-protein ligase HRD1 [K10601; EC 2.3.2.27]
- 122410217: ubiquitin-conjugating enzyme E2 S [K10583; EC 2.3.2.23]
- STUB1 (122410535): E3 ubiquitin-protein ligase CHIP [K09561; EC 2.3.2.27]
- HERC2 (122410610): E3 ubiquitin-protein ligase HERC2 isoform X1 [K10595; EC 2.3.2.26]
- 122410730: ubiquitin-conjugating enzyme E2Q-like protein 1 [K10582; EC 2.3.2.23]
- ctrip (122410929): E3 ubiquitin-protein ligase TRIP12 isoform X1 [K10590; EC 2.3.2.26]
- Skp2 (122411153): S-phase kinase-associated protein 2 isoform X1 [K03875]
- APC7 (122411154): anaphase-promoting complex subunit 7 [K03354]
- EloC (122411190): elongin-C isoform X1 [K03872]
- Ube2g1 (122411592): ubiquitin-conjugating enzyme E2 G1 isoform X1 [K10575; EC 2.3.2.23]
- 122411719: anaphase-promoting complex subunit 15-like [K25228]
- Ubi-p63E (122411851): polyubiquitin-A [K08770]
- 122411963: ubiquitin-conjugating enzyme E2 Q2 [K10582; EC 2.3.2.23]
- 122412046: NEDD8-conjugating enzyme UBE2F-like isoform X1 [K10687; EC 2.3.2.34]
- abo (122412219): DET1 homolog [K10571]
- Su(var)2-10 (122412243): E3 SUMO-protein ligase PIAS4 isoform X1 [K04706; EC 2.3.2.-]
- 122412500: polyubiquitin-A-like [K08770]
- Nedd4 (122412958): E3 ubiquitin-protein ligase NEDD4 isoform X1 [K10591; EC 2.3.2.26]
- UbcE2H (122413000): ubiquitin-conjugating enzyme E2 H [K10576; EC 2.3.2.23]
- Cul1 (122413037): cullin-1 isoform X1 [K03347]
- RpS27A (122413232): ubiquitin-40S ribosomal protein S27a [K02977]
- 122413327: pre-mRNA-processing factor 19-like [K10599; EC 2.3.2.27]
- sina (122413605): E3 ubiquitin-protein ligase Siah1 isoform X1 [K04506; EC 2.3.2.27]
- Diap2 (122413609): death-associated inhibitor of apoptosis 2-like [K16060]
- 122413611: baculoviral IAP repeat-containing protein 7-B-like isoform X1 [K16061]
- Cul5 (122413660): cullin-5 [K10612]
- Cul2 (122413993): cullin-2 [K03870]
- 122414094: ubiquitin-conjugating enzyme E2 N [K10580; EC 2.3.2.23]
- HUWE1 (122414166): E3 ubiquitin-protein ligase HUWE1 isoform X1 [K10592; EC 2.3.2.26]
- Cbl (122414335): E3 ubiquitin-protein ligase CBL-B isoform X1 [K04707; EC 2.3.2.27]
- Aos1 (122414441): SUMO-activating enzyme subunit 1 [K10684; EC 6.2.1.45]
- SkpA (122414465): S-phase kinase-associated protein 1 [K03094]
- 122414523: uncharacterized protein LOC122414523 [K10608; EC 2.3.2.27]
- 122414704: ubiquitin-protein ligase E3B isoform X1 [K10588; EC 2.3.2.26]
- Uba1 (122414791): ubiquitin-like modifier-activating enzyme 1 [K03178; EC 6.2.1.45]
- Smurf (122414872): E3 ubiquitin-protein ligase Smurf1 isoform X1 [K04678; EC 2.3.2.26]
- Roc1a (122414880): RING-box protein 1A [K03868; EC 2.3.2.32]
- Prp19 (122414981): pre-mRNA-processing factor 19-like [K10599; EC 2.3.2.27]
- 122415081: ubiquitin-conjugating enzyme E2 R2 [K02207; EC 2.3.2.23]
- 122415103: RING-type E3 ubiquitin-protein ligase PPIL2 [K10598; EC 5.2.1.8]
- fzy (122415320): cell division cycle protein 20 homolog [K03363]
- Ubc2 (122415348): ubiquitin-conjugating enzyme E2-24 kDa [K20217; EC 2.3.2.23]
- Ubc10 (122415391): ubiquitin-conjugating enzyme E2 L3-like [K04552; EC 2.3.2.23]
- hyd (122415559): E3 ubiquitin-protein ligase UBR5 isoform X1 [K10593; EC 2.3.2.26]
- Uba2 (122415726): SUMO-activating enzyme subunit 2 [K10685; EC 6.2.1.45]
- Cul4 (122416147): cullin-4B isoform X1 [K10609]
- Roc2 (122416369): RING-box protein 2 [K10611]
- Keap1 (122416513): kelch-like ECH-associated protein 1B isoform X1 [K10456]
- Ubc4 (122416878): ubiquitin-conjugating enzyme E2-22 kDa isoform X1 [K04649; EC 2.3.2.23]
- ago (122417297): F-box/WD repeat-containing protein 7 [K10260]
- ida (122417574): anaphase-promoting complex subunit 5 [K03352]
- UbcE2M (122417674): NEDD8-conjugating enzyme Ubc12 [K10579; EC 2.3.2.34]
- 122417877: ubiquitin-protein ligase E3C [K10589; EC 2.3.2.26]
- fzr (122418044): fizzy-related protein homolog [K03364]
- Cdc27 (122418102): cell division cycle protein 27 homolog isoform X1 [K03350]
- 122418457: ubiquitin-conjugating enzyme E2 J2-like [K04554; EC 2.3.2.23]
- Cdc23 (122418499): cell division cycle protein 23 homolog isoform X1 [K03355]
- Herc4 (122418537): probable E3 ubiquitin-protein ligase HERC4 isoform X1 [K10615; EC 2.3.2.26]
- 122419038: ubiquitin-conjugating enzyme E2 W isoform X1 [K10688; EC 2.3.2.23, 2.3.2.25]
- shtd (122419113): anaphase-promoting complex subunit 1 [K03348]
- Ubc7 (122419420): ubiquitin-conjugating enzyme E2 G2 [K04555; EC 2.3.2.23]
- Fancl (122419423): E3 ubiquitin-protein ligase FANCL [K10606; EC 2.3.2.27]
- 122419488: (E3-independent) E2 ubiquitin-conjugating enzyme UBE2O [K10581; EC 2.3.2.24]

[Related pathways]
- Proteasome
